Anthocyanin biosynthesis (pelargonidin 3-O-glucoside, cyanidin 3-O-glucoside)

Organism: Capsella rubella
Source: Plant Reactome R-CRU-1119440; GO: anthocyanin-containing compound biosynthetic process (GO:0009718)

Inferred computationally, by protein orthology, from the curated rice pathway; names of forms and residue numbers follow that pathway's proteins.

Parent pathway: Secondary metabolism

Steps (the source gives no order):

(1) leucopelargonidin+alpha-ketoglutarate+O2->pelargonidin+succinate+CO2+H2O
Inputs: leucopelargonidin + 2OG + O2
Outputs: pelargonidin + SUCCA + CO2 + H2O
Takes place in: cytosol
Where:
  leucopelargonidin = cis-3,4-leucopelargonidin
  2OG = 2-oxoglutarate(2-)
  pelargonidin = pelargonidin chloride
  SUCCA = succinate(2-)

(2) Leucocyanidin oxygenase
Inputs: leucocyanidin + 2OG + O2
Outputs: cyanidin + SUCCA + CO2 + H2O
Takes place in: cytosol
Enzyme or catalyst: Homologues of leucoanthocyanidin dioxygenase (LOC_OS01G27490.1), 2-oxoglutarate-dependent dioxygenase activity (EC 1.14.11)
Where:
  cyanidin = cyanidin cation
  Homologues of leucoanthocyanidin dioxygenase (LOC_OS01G27490.1) = any of Carubv10026702m, Carubv10026825m, Carubv10026778m, Carubv10026777m, Carubv10026716m, Carubv10026776m, Carubv10023721m, Carubv10027025m, Carubv10026612m, Carubv10026820m, Carubv10001381m, Carubv10027953m

Participating genes (12): Carubv10001381m, Carubv10023721m, Carubv10026612m, Carubv10026702m, Carubv10026716m, Carubv10026776m, Carubv10026777m, Carubv10026778m, Carubv10026820m, Carubv10026825m, Carubv10027025m, Carubv10027953m